Tetrahydrofolate biosynthesis in Rugosibacter aromaticivorans

Class: Cofactor biosynthesis. Proteins placed by automatic annotation (unreviewed entries).

Sub-pathway: 5,6,7,8-tetrahydrofolate from 7,8-dihydrofolate
Step 1 of 1: dihydrofolate reductase (EC 1.5.1.3). Genes: PG1C_05915 (A0A0C5JL96)
  (6S)-5,6,7,8-tetrahydrofolate + NADP(+) = 7,8-dihydrofolate + NADPH + H(+) [RHEA:15009]

Not placed at a step:
Other members. Genes: PG1C_09955 (A0A0C5JA97)
